MapMan bin: Protein homeostasis > proteolysis > protease inhibitor activities > PR6 protease inhibitor
Species: Aquilegia oxysepala
Database: MapMan bin assignment (PLAZA 5.0)
Identifier: 19.4.6.4
Parent bin: Protein homeostasis > proteolysis > protease inhibitor activities

Genes assigned to this bin (3):
- Aqoxy117s001
- Aqoxy3G01749
- Aqoxy1G00874
